Pseudomonas fluorescens SBW25: enzymatic reactions outside pathways, EC 2.4

Source: PFLU216595Cyc

Reactions:
- hypoxanthine + 5-phospho-α-D-ribose 1-diphosphate => IMP + diphosphate (EC 2.4.2.8; HYPOXANPRIBOSYLTRAN-RXN)
   enzyme: xanthine phosphoribosyltransferase, encoded by PFLU_RS29350
   enzyme: hypoxanthine-guanine phosphoribosyltransferase, encoded by PFLU_RS04490
- undecaprenyl-diphospho-N-acetylmuramoyl-L-alanyl-γ-D-glutamyl-L-lysyl- D-alanyl-D-alanine + UDP-N-acetyl-α-D-glucosamine <=> H+ + ditrans,octacis-undecaprenyldiphospho-N-acetyl-(N-acetyl-β-D-glucosaminyl)muramoyl-L-alanyl-γ-D-glutamyl-L-lysyl-D-alanyl-D-alanine + UDP (EC 2.4.1.227; RXN-8976)
   enzyme: undecaprenyldiphospho-muramoylpentapeptide beta-N- acetylglucosaminyltransferase, encoded by murG (PFLU_RS04705)
- maltohexaose + phosphate => maltopentaose + α-D-glucopyranose 1-phosphate (EC 2.4.1.1; RXN-14285)
   enzyme: glycogen phosphorylase, encoded by PFLU_RS01730
- lipid IVA + 4-amino-4-deoxy-α-L-arabinopyranosyl ditrans,octacis-undecaprenyl phosphate <=> lipid IIA + di-trans,octa-cis-undecaprenyl phosphate (EC 2.4.2.43; RXN-12366)
   enzyme: 4-amino-4-deoxy-L-arabinose lipid A transferase, encoded by PFLU_RS14815, PFLU_RS19560
- a glycogen + phosphate => an α-limit dextrin + α-D-glucopyranose 1-phosphate (EC 2.4.1.1; GLYCOPHOSPHORYL-RXN)
   enzyme: glycogen phosphorylase, encoded by PFLU_RS01730
- maltohexaose + D-glucopyranose <=> maltopentaose + maltose (EC 2.4.1.25; RXN-14261)
   enzyme: 4-alpha-glucanotransferase, encoded by malQ (PFLU_RS16420)
- a plant soluble heteroglycan + phosphate => a plant soluble heteroglycan + α-D-glucopyranose 1-phosphate (EC 2.4.1.1; RXN-14353)
   enzyme: glycogen phosphorylase, encoded by PFLU_RS01730
- maltopentaose + phosphate => maltotetraose + α-D-glucopyranose 1-phosphate (EC 2.4.1.1; RXN-14284)
   enzyme: glycogen phosphorylase, encoded by PFLU_RS01730
- a glycogen + phosphate => maltotetraose + α-D-glucopyranose 1-phosphate (EC 2.4.1.1; GLYMALTOPHOSPHORYL-RXN)
   enzyme: glycogen phosphorylase, encoded by PFLU_RS01730
- maltotetraose + phosphate => maltotriose + α-D-glucopyranose 1-phosphate (EC 2.4.1.1; RXN0-5182)
   enzyme: glycogen phosphorylase, encoded by PFLU_RS01730
- a linear malto-oligosaccharide + phosphate => a linear malto-oligosaccharide + α-D-glucopyranose 1-phosphate (EC 2.4.1.1; RXN-12392)
   enzyme: glycogen phosphorylase, encoded by PFLU_RS01730
- an α-limit dextrin <=> a α-limit dextrin with short branches (EC 2.4.1.25; RXN-9023)
   enzyme: 4-alpha-glucanotransferase, encoded by malQ (PFLU_RS16420)
- maltoheptaose + phosphate => maltohexaose + α-D-glucopyranose 1-phosphate (EC 2.4.1.1; RXN-14286)
   enzyme: glycogen phosphorylase, encoded by PFLU_RS01730
- a long-linear α-D-glucan + phosphate => a long-linear α-D-glucan + α-D-glucopyranose 1-phosphate (EC 2.4.1.1; RXN-1826)
   enzyme: glycogen phosphorylase, encoded by PFLU_RS01730
- a 1,4-α-D-glucan => a GlgE-glycogen (EC 2.4.1.18; RXN-18777)
   enzyme: glycogen-branching enzyme, encoded by PFLU_RS13485
- n 1,4-α-D-glucan => n starch (EC 2.4.1.18; RXN-7710)
   enzyme: glycogen-branching enzyme, encoded by PFLU_RS13485
- a glucosylated glycogenin <=> a glycogen (EC 2.4.1.18; RXN-7669)
   enzyme: glycogen-branching enzyme, encoded by PFLU_RS13485
- a maltodextrin + phosphate => a maltodextrin + α-D-glucopyranose 1-phosphate (EC 2.4.1.1; RXN-12171)
   enzyme: glycogen phosphorylase, encoded by PFLU_RS01730
- n α-amylose => n amylopectin (EC 2.4.1.18; RXN-14372)
   enzyme: glycogen-branching enzyme, encoded by PFLU_RS13485
- a 1,4-α-D-glucan => a (1,6)-α-D-glucosyl-(1,4)-α-glucan (EC 2.4.1.18; RXN-14371)
   enzyme: glycogen-branching enzyme, encoded by PFLU_RS13485
- a maltodextrin + D-glucopyranose <=> a maltodextrin + maltose (EC 2.4.1.25; RXN-12193)
   enzyme: 4-alpha-glucanotransferase, encoded by malQ (PFLU_RS16420)
- α-Kdo-(2->4)-α-Kdo-(2->6)-lipid IVA + 4-amino-4-deoxy-α-L-arabinopyranosyl ditrans,octacis-undecaprenyl phosphate <=> 4'-α-L-Ara4N-α-Kdo-(2->4)-α-KDO-(2->6)-lipid IVA + di-trans,octa-cis-undecaprenyl phosphate (EC 2.4.2.43; RXN-12367)
   enzyme: 4-amino-4-deoxy-L-arabinose lipid A transferase, encoded by PFLU_RS19560, PFLU_RS14815
- a glucan + maltotriose <=> a glucan + D-glucopyranose (EC 2.4.1.25; RXN-12391)
   enzyme: 4-alpha-glucanotransferase, encoded by malQ (PFLU_RS16420)
- H+ + 3'-dephospho-CoA + ATP <=> 2'-(5''-triphospho-α-D-ribosyl)-3'-dephospho-CoA + adenine (EC 2.4.2.52; 2.7.8.25-RXN)
   enzyme: triphosphoribosyl-dephospho-CoA synthase, encoded by PFLU_RS28270
- maltotetraose + D-glucopyranose <=> maltotriose + maltose (EC 2.4.1.25; AMYLOMALT-RXN)
   enzyme: 4-alpha-glucanotransferase, encoded by malQ (PFLU_RS16420)
- 5-amino-4-imidazolecarboxyamide + 5-phospho-α-D-ribose 1-diphosphate => 5-amino-1-(5-phospho-D-ribosyl)imidazole-4-carboxamide + diphosphate (EC 2.4.2.7; RXN-14270)
   enzyme: adenine phosphoribosyltransferase, encoded by PFLU_RS22400
- a guanine34 in tRNA + queuine => a queuosine34 in tRNA + guanine (EC 2.4.2.29; QUEUOSINE-TRNA-RIBOSYLTRANSFERASE-RXN)
   enzyme: tRNA guanosine(34) transglycosylase Tgt, encoded by PFLU_RS24900
- a plant soluble heteroglycan + D-glucopyranose <=> a plant soluble heteroglycan + maltose (EC 2.4.1.25; RXN-14354)
   enzyme: 4-alpha-glucanotransferase, encoded by malQ (PFLU_RS16420)
- sucrose + a levan => a levan + D-glucopyranose (EC 2.4.1.10; LEVANSUCRASE-RXN)
   enzyme: glycoside hydrolase 68 family protein, encoded by PFLU_RS11270
- maltopentaose + D-glucopyranose <=> maltotetraose + maltose (EC 2.4.1.25; RXN-14260)
   enzyme: 4-alpha-glucanotransferase, encoded by malQ (PFLU_RS16420)
- sucrose + 6-kestotriose => 6,6-kestotetraose + D-glucopyranose (EC 2.4.1.10; RXN-9068)
   enzyme: glycoside hydrolase 68 family protein, encoded by PFLU_RS11270
- a long-linear α-D-glucan + α-D-glucopyranose <=> a short glucan + a short glucan (EC 2.4.1.25; RXN-1828)
   enzyme: 4-alpha-glucanotransferase, encoded by malQ (PFLU_RS16420)
- a debranched α-limit dextrin + n phosphate => n α-D-glucopyranose 1-phosphate (EC 2.4.1.1; RXN-9025)
   enzyme: glycogen phosphorylase, encoded by PFLU_RS01730
- a dolichyl β-D-mannosyl phosphate + a [protein] Ser/Thr => a dolichyl phosphate + a 3-O-(α-D-mannosyl)-(Ser/Thr)-[protein] + H+ (EC 2.4.1.109; 2.4.1.109-RXN)
   enzyme: dolichyl-phosphate-mannose--protein mannosyltransferase, encoded by PFLU_RS26130, PFLU_RS19565
- decaprenyl-diphospho-N-acetylmuramoyl-pentapeptide + UDP-N-acetyl-α-D-glucosamine <=> H+ + decaprenyl-pyrophosphoryl-(N-acetylglucosamine)-N-acetylmuramyl-(pentapeptide) + UDP (EC 2.4.1.227; RXN-11029)
   enzyme: undecaprenyldiphospho-muramoylpentapeptide beta-N- acetylglucosaminyltransferase, encoded by murG (PFLU_RS04705)
- a 1,4-α-D-glucan + phosphate => a 1,4-α-D-glucan + α-D-glucopyranose 1-phosphate (EC 2.4.1.1; RXN0-5184)
   enzyme: glycogen phosphorylase, encoded by PFLU_RS01730
- undecaprenyl-diphospho-N-acetylmuramoyl-L-alanyl-γ-D-glutamyl-L-lysyl- D-alanine + UDP-N-acetyl-α-D-glucosamine <=> H+ + ditrans,octacis-undecaprenyldiphospho-N-acetyl-(N-acetylglucosaminyl)muramoyl-L-alanyl-γ-D-glutamyl-L-lysyl-D-alanine + UDP (EC 2.4.1.227; RXN-11346)
   enzyme: undecaprenyldiphospho-muramoylpentapeptide beta-N- acetylglucosaminyltransferase, encoded by murG (PFLU_RS04705)
